Organism: Homo sapiens
Evidence: text mining, prediction, high-throughput screens or automatic expansion of pathway diagrams; not curated as such by hand

Text-mined or predicted regulation:
- Transcription factors without a cited paper, each regulates transcription of [this gene product]: ASCL1, ATF1, BHLHE22, HSF1, MYC, NR2F1, SETDB1, SREBF2, TFAP2A, USF1 [ReMap, DoRothEA confidence D]; CTCF, EGR1, ESR1, ETS1, FOS, FOXP1, GATA3, HNF4A, STAT1, TAL1, TFAP2C [PAZAR, DoRothEA confidence D]; FOXA1 [ENCODE-proximal, PAZAR, DoRothEA confidence D]; USF2 [ARACNe-GTEx, ReMap, DoRothEA confidence C]

Target: PNPLA7
Identifier: Q6ZV29
Protein name: Patatin-like phospholipase domain-containing protein 7